A KEGG organism pathway
Organism: Microbacterium paraoxydans (Prokaryotes > Bacteria > Actinomycetota > Microbacterium)
The steps and any description are KEGG's general ones. This genome's genes are matched to them by orthology.

Genes:
IZR02_06345: formylglycine-generating enzyme family protein [K13444; EC 1.8.3.7]
IZR02_02685: DUF1211 domain-containing protein [K24915]
IZR02_05680: DUF1211 domain-containing protein [K24915]
IZR02_07165: alpha-L-fucosidase [K01206; EC 3.2.1.51]
IZR02_07200: alpha-L-fucosidase [K01206; EC 3.2.1.51]
IZR02_04440: beta-N-acetylhexosaminidase [K12373; EC 3.2.1.52]

Name of this pathway: Lysosome - Microbacterium paraoxydans
KEGG pathway mpao04142
Class: Cellular Processes > Transport and catabolism
